Protein glycosylation in Serinicoccus hydrothermalis

Class: Protein modification. Proteins placed by automatic annotation (unreviewed entries).

Other members. Genes: SGUI_1368 (A0A1B1NBJ3)
